# Aflatoxin biosynthesis - Zymoseptoria tritici
KEGG pathway ztr00254
Organism: Zymoseptoria tritici (Eukaryotes > Fungi > Ascomycetes > Dothideomycetes)
Derived from the reference map by orthology, which does not show that the pathway is active here.
Class: Metabolism > Biosynthesis of other secondary metabolites

Reactions:
* 1'-Hydroxyversicolorone => Versiconal hemiacetal acetate. 1'-Hydroxyversicolorone + NADPH + H+ + Oxygen <=> Versiconal hemiacetal acetate + NADP+ + H2O (R10477). Catalysed by hydroxyversicolorone monooxygenase: MYCGRDRAFT_60715.
* Versiconal hemiacetal acetate => Versiconal. Versiconal hemiacetal acetate + H2O <=> Versiconal + Acetate (R10401, EC 3.1.1.94). Catalysed by versiconal hemiacetal acetate esterase: MYCGRDRAFT_77854.
* Acetyl-CoA => Malonyl-CoA. ATP + Acetyl-CoA + HCO3- <=> ADP + Orthophosphate + Malonyl-CoA (R00742, EC 6.4.1.2). Catalysed by acetyl-CoA carboxylase / biotin carboxylase 1: ACC1 (MYCGRDRAFT_70199).
* Versicolorone => Versiconol acetate. Versicolorone + NADPH + H+ + Oxygen <=> Versiconol acetate + NADP+ + H2O (R10478). Catalysed by hydroxyversicolorone monooxygenase: MYCGRDRAFT_60715.
* Versiconol acetate => Versiconol. Versiconol acetate + H2O <=> Versiconol + Acetate (R10398, EC 3.1.1.94). Catalysed by versiconal hemiacetal acetate esterase: MYCGRDRAFT_77854.
